Organism: Tripterygium wilfordii
Source: MapMan bin assignment (PLAZA 5.0)

Genes assigned to this bin (2):
- TWI74G0527
- TWI79G0992

MapMan bin: Lipid metabolism > sphingolipid biosynthesis > glycosylinositol phosphorylceramide (GIPC) biosynthesis > inositol phosphorylceramide synthase (IPCS)
Identifier: 5.4.14.1
Parent bin: Lipid metabolism > sphingolipid biosynthesis > glycosylinositol phosphorylceramide (GIPC) biosynthesis
